A KEGG organism pathway
Organism: Roseivirga spongicola (Prokaryotes > Bacteria > Bacteroidota > Roseivirga)
Genes are placed on KEGG's reference pathway by orthology. The organism may not use every step.

Reactions
alpha-Aminopropiononitrile => Alanine. alpha-Aminopropiononitrile + 2 H2O <=> Alanine + Ammonia (R03542, EC 3.5.5.1). Catalysed by nitrilase: T7867_01895, T7867_18000.
gamma-Amino-gamma-cyanobutanoate => Glutamate. gamma-Amino-gamma-cyanobutanoate + 2 H2O <=> Glutamate + Ammonia (R01887, EC 3.5.5.1). Catalysed by nitrilase: T7867_01895, T7867_18000.
L-Asparagine => L-Aspartate. L-Asparagine + H2O <=> L-Aspartate + Ammonia (R00485, EC 3.5.1.1). Catalysed by L-asparaginase: T7867_19345.
3-Cyano-L-alanine => gamma-Glutamyl-beta-cyanoalanine. 3-Cyano-L-alanine + L-Glutamate <=> gamma-Glutamyl-beta-cyanoalanine + H2O (R03970, EC 2.3.2.2). Catalysed by gamma-glutamyltranspeptidase / glutathione hydrolase: ggt (T7867_17140).
3-Aminopropiononitrile => gamma-Glutamyl-beta-aminopropiononitrile. 3-Aminopropiononitrile + L-Glutamate <=> gamma-Glutamyl-beta-aminopropiononitrile + H2O (R03971, EC 2.3.2.2). Catalysed by gamma-glutamyltranspeptidase / glutathione hydrolase: ggt.
Dhurrin => (S)-4-Hydroxymandelonitrile. Dhurrin + H2O <=> (S)-4-Hydroxymandelonitrile + beta-D-Glucose (R10035, EC 3.2.1.21). Catalysed by beta-glucosidase: T7867_16920, T7867_19280.
Glycine <=> L-Serine. 5,10-Methylenetetrahydrofolate + Glycine + H2O <=> Tetrahydrofolate + L-Serine (R00945, EC 2.1.2.1). Catalysed by glycine hydroxymethyltransferase: glyA (T7867_06555).
Prunasin => Mandelonitrile. Prunasin + H2O <=> Mandelonitrile + D-Glucose (R02558, EC 3.2.1.21). Catalysed by beta-glucosidase: T7867_16920, T7867_19280.
Amygdalin => Prunasin. Prunasin + D-Glucose <=> Amygdalin + H2O (R02985, EC 3.2.1.21). Catalysed by beta-glucosidase: T7867_16920, T7867_19280.
Lotaustralin => (2R)-2-Hydroxy-2-methylbutanenitrile. Lotaustralin + H2O <=> (2R)-2-Hydroxy-2-methylbutanenitrile + beta-D-Glucose (R10039, EC 3.2.1.21). Catalysed by beta-glucosidase: T7867_16920, T7867_19280.
Linamarin => Acetone cyanohydrin. Linamarin + H2O <=> Acetone cyanohydrin + beta-D-Glucose (R10040, EC 3.2.1.21). Catalysed by beta-glucosidase: T7867_16920, T7867_19280.

The pathway described above: Cyanoamino acid metabolism - Roseivirga spongicola
KEGG pathway rsr00460
Class: Metabolism > Metabolism of other amino acids
